A KEGG organism pathway
Organism: Sinorhizobium garamanticum (Prokaryotes > Bacteria > Alphaproteobacteria > Sinorhizobium)
The steps and any description are KEGG's general ones. This genome's genes are matched to them by orthology.

## Reaction sequence 1
1. beta-D-Glucose 6-phosphate => D-Glucono-1,5-lactone 6-phosphate. beta-D-Glucose 6-phosphate + NADP+ <=> D-Glucono-1,5-lactone 6-phosphate + NADPH + H+ (R02736, EC 1.1.1.363, 1.1.1.49). Catalysed by glucose-6-phosphate 1-dehydrogenase: zwf (PZN02_000532). Alternatively: beta-D-Glucose 6-phosphate + NAD+ <=> D-Glucono-1,5-lactone 6-phosphate + NADH + H+ (R10907, EC 1.1.1.363). Catalysed by glucose-6-phosphate 1-dehydrogenase: zwf.
2. D-Glucono-1,5-lactone 6-phosphate => 6-Phospho-D-gluconate. D-Glucono-1,5-lactone 6-phosphate + H2O <=> 6-Phospho-D-gluconate (R02035, EC 3.1.1.31). Catalysed by 6-phosphogluconolactonase: pgl (PZN02_000533).
3. 6-Phospho-D-gluconate => D-Ribulose 5-phosphate. 6-Phospho-D-gluconate + NADP+ <=> D-Ribulose 5-phosphate + CO2 + NADPH + H+ (R01528, EC 1.1.1.44). Catalysed by 6-phosphogluconate dehydrogenase: gndA (PZN02_003167). Alternatively: 6-Phospho-D-gluconate + NAD+ <=> D-Ribulose 5-phosphate + CO2 + NADH + H+ (R10221, EC 1.1.1.343). Catalysed by 6-phosphogluconate dehydrogenase: gndA.
4. D-Ribulose 5-phosphate <=> D-Xylulose 5-phosphate (R01529, EC 5.1.3.1). Catalysed by ribulose-phosphate 3-epimerase: rpe (PZN02_003345), rpe (PZN02_004175).
5. From the product of step 3: D-Ribulose 5-phosphate <=> D-Ribose 5-phosphate. D-Ribose 5-phosphate <=> D-Ribulose 5-phosphate (R01056, EC 5.3.1.6). Catalysed by ribose 5-phosphate isomerase A: rpiA (PZN02_003251).
6. D-Ribose 5-phosphate + D-Xylulose 5-phosphate <=> Sedoheptulose 7-phosphate + D-Glyceraldehyde 3-phosphate. Sedoheptulose 7-phosphate + D-Glyceraldehyde 3-phosphate <=> D-Ribose 5-phosphate + D-Xylulose 5-phosphate (R01641, EC 2.2.1.1). Catalysed by transketolase: tkt (PZN02_001799), tkt (PZN02_004180).
7. Sedoheptulose 7-phosphate + D-Glyceraldehyde 3-phosphate <=> D-Erythrose 4-phosphate + D-Fructose 6-phosphate (R08575, EC 2.2.1.2). Catalysed by transaldolase: fsa (PZN02_001490).
8. D-Erythrose 4-phosphate + D-Xylulose 5-phosphate <=> D-Fructose 6-phosphate + D-Glyceraldehyde 3-phosphate. D-Fructose 6-phosphate + D-Glyceraldehyde 3-phosphate <=> D-Erythrose 4-phosphate + D-Xylulose 5-phosphate (R01067, EC 2.2.1.1). Catalysed by transketolase: tkt.
9. D-Fructose 6-phosphate <=> alpha-D-Glucose 6-phosphate. alpha-D-Glucose 6-phosphate <=> D-Fructose 6-phosphate (R13199, EC 5.3.1.9). Catalysed by glucose-6-phosphate isomerase: pgi (PZN02_000730).
10. alpha-D-Glucose 6-phosphate <=> beta-D-Glucose 6-phosphate (R02739, EC 5.3.1.9). Catalysed by glucose-6-phosphate isomerase: pgi.

## Reaction sequence 2
1. beta-D-Glucose 6-phosphate => D-Glucono-1,5-lactone 6-phosphate. Reaction R02736 (zwf), as in step 1 of reaction sequence 1.
2. D-Glucono-1,5-lactone 6-phosphate => 6-Phospho-D-gluconate. Reaction R02035 (pgl), as in step 2 of reaction sequence 1.
3. 6-Phospho-D-gluconate => 2-Dehydro-3-deoxy-6-phospho-D-gluconate. 6-Phospho-D-gluconate <=> 2-Dehydro-3-deoxy-6-phospho-D-gluconate + H2O (R02036, EC 4.2.1.12). Catalysed by phosphogluconate dehydratase: edd (PZN02_000534).
4. 2-Dehydro-3-deoxy-6-phospho-D-gluconate <=> D-Glyceraldehyde 3-phosphate + Pyruvate (R05605, EC 4.1.2.14). Catalysed by 2-dehydro-3-deoxyphosphogluconate aldolase / (4S)-4-hydroxy-2-oxoglutarate aldolase: PZN02_001674.

## Further reactions
- D-Fructose 1,6-bisphosphate <=> D-Glyceraldehyde 3-phosphate. D-Fructose 1,6-bisphosphate <=> Glycerone phosphate + D-Glyceraldehyde 3-phosphate (R01068, EC 4.1.2.13). Catalysed by fructose-bisphosphate aldolase, class I: PZN02_001795, PZN02_004601; fructose-bisphosphate aldolase, class II: fba (PZN02_004059), fba (PZN02_004179).
- D-Ribose 5-phosphate <=> 5-Phospho-alpha-D-ribose 1-diphosphate. ATP + D-Ribose 5-phosphate <=> AMP + 5-Phospho-alpha-D-ribose 1-diphosphate (R01049, EC 2.7.6.1). Catalysed by ribose-phosphate pyrophosphokinase: PZN02_002351.
- 2-Dehydro-3-deoxy-D-gluconate => 2-Dehydro-3-deoxy-6-phospho-D-gluconate. ATP + 2-Dehydro-3-deoxy-D-gluconate <=> ADP + 2-Dehydro-3-deoxy-6-phospho-D-gluconate (R01541, EC 2.7.1.45). Catalysed by 2-dehydro-3-deoxygluconokinase: PZN02_005140.
- D-Xylulose 5-phosphate => D-Glyceraldehyde 3-phosphate. D-Xylulose 5-phosphate + Orthophosphate <=> Acetyl phosphate + D-Glyceraldehyde 3-phosphate + H2O (R01621, EC 4.1.2.9). Catalysed by xylulose-5-phosphate/fructose-6-phosphate phosphoketolase: PZN02_002738, PZN02_004602.
- D-Fructose 6-phosphate <=> D-Fructose 1,6-bisphosphate. Diphosphate + D-Fructose 6-phosphate <=> Orthophosphate + D-Fructose 1,6-bisphosphate (R00764, EC 2.7.1.90). Catalysed by diphosphate-dependent phosphofructokinase: PZN02_002493.
- D-Fructose 1,6-bisphosphate => D-Fructose 6-phosphate. D-Fructose 1,6-bisphosphate + H2O <=> D-Fructose 6-phosphate + Orthophosphate (R00762, EC 3.1.3.11). Catalysed by fructose-1,6-bisphosphatase I: PZN02_004182.
- alpha-D-Glucose 6-phosphate <=> beta-D-Fructose 6-phosphate (R02740, EC 5.3.1.9). Catalysed by glucose-6-phosphate isomerase: pgi.
- D-Gluconic acid => 6-Phospho-D-gluconate. ATP + D-Gluconic acid <=> ADP + 6-Phospho-D-gluconate (R01737, EC 2.7.1.12). Catalysed by gluconokinase: PZN02_004029, PZN02_004493, PZN02_005155.
- D-Glycerate => 2-Phospho-D-glycerate. D-Glycerate + ATP <=> 2-Phospho-D-glycerate + ADP (R08572, EC 2.7.1.165). Catalysed by glycerate 2-kinase: PZN02_001298, PZN02_004829.
- D-Glucose => D-Glucono-1,5-lactone. D-Glucose + Quinone <=> D-Glucono-1,5-lactone + Hydroquinone (R00305, EC 1.1.5.9). Catalysed by glucose dehydrogenase: PZN02_006190.
- D-Glucono-1,5-lactone => D-Gluconic acid. D-Glucono-1,5-lactone + H2O <=> D-Gluconic acid (R01519, EC 3.1.1.17). Catalysed by gluconolactonase: PZN02_004654.
- D-Ribose <=> D-Ribose 5-phosphate. ATP + D-Ribose <=> ADP + D-Ribose 5-phosphate (R01051, EC 2.7.1.15). Catalysed by ribokinase: PZN02_000796.
- alpha-D-Ribose 1-phosphate <=> D-Ribose 5-phosphate (R01057, EC 5.4.2.2, 5.4.2.7). Catalysed by phosphoglucomutase: PZN02_001712; phosphopentomutase: PZN02_001122.
- 2-Deoxy-D-ribose 1-phosphate <=> 2-Deoxy-D-ribose 5-phosphate (R02749, EC 5.4.2.7). Catalysed by phosphopentomutase: PZN02_001122.
- 2-Deoxy-D-ribose 5-phosphate <=> D-Glyceraldehyde 3-phosphate. 2-Deoxy-D-ribose 5-phosphate <=> D-Glyceraldehyde 3-phosphate + Acetaldehyde (R01066, EC 4.1.2.4). Catalysed by deoxyribose-phosphate aldolase: deoC (PZN02_004816).
- Deoxyribose <=> 2-Deoxy-D-ribose 5-phosphate. 2-Deoxy-D-ribose 5-phosphate + ADP <=> Deoxyribose + ATP (R02750, EC 2.7.1.15). Catalysed by ribokinase: PZN02_000796.
- D-Ribose 1,5-bisphosphate => 5-Phospho-alpha-D-ribose 1-diphosphate. D-Ribose 1,5-bisphosphate + ATP <=> 5-Phospho-alpha-D-ribose 1-diphosphate + ADP (R06836, EC 2.7.4.23). Catalysed by ribose 1,5-bisphosphokinase: phnN (PZN02_004006).

The pathway described above: Pentose phosphate pathway - Sinorhizobium garamanticum
KEGG pathway egi00030
Class: Metabolism > Carbohydrate metabolism

## Modules complete in this genome
- Glucuronate degradation, glucuronate => pyruvate + glyceraldehyde-3P (M00061)
- Pentose phosphate pathway (Pentose phosphate cycle) (M00004)
- PRPP biosynthesis, ribose-5P => PRPP (M00005)
- Pentose phosphate pathway, oxidative phase, glucose-6P => ribulose-5P (M00006)
- Pentose phosphate pathway, non-oxidative phase, fructose-6P => ribose-5P (M00007)
- Entner-Doudoroff pathway, glucose-6P => glyceraldehyde-3P + pyruvate (M00008)
